Regulon: Jcr4S13035.30 targets (part 2 of 6)
Species: Jatropha curcas
Database: PlantRegMap
Method: promoter scan with the factor's binding motif, no further support

Genes with the motif in their promoter, continued:
Jcr4S00668.70, Jcr4S00669.10, Jcr4S00669.30, Jcr4S00669.50, Jcr4S00670.100, Jcr4S00670.110, Jcr4S00670.30, Jcr4S00670.60, Jcr4S00670.90, Jcr4S00671.30, Jcr4S00672.10, Jcr4S00672.50, Jcr4S00672.80, Jcr4S00672.90, Jcr4S00673.30, Jcr4S00673.40, Jcr4S00674.20, Jcr4S00674.50, Jcr4S00674.80, Jcr4S00675.20, Jcr4S00677.20, Jcr4S00677.30, Jcr4S00677.70, Jcr4S00679.100, Jcr4S00679.110,
Jcr4S00679.120, Jcr4S00679.50, Jcr4S00680.90, Jcr4S00682.10, Jcr4S00683.10, Jcr4S00683.20, Jcr4S00684.20, Jcr4S00685.10, Jcr4S00685.70, Jcr4S00685.90, Jcr4S00686.130, Jcr4S00686.140, Jcr4S00688.120, Jcr4S00688.40, Jcr4S00690.20, Jcr4S00690.80, Jcr4S00691.40, Jcr4S00693.30, Jcr4S00693.40, Jcr4S00695.20, Jcr4S00699.50, Jcr4S00700.100, Jcr4S00700.40, Jcr4S00701.10, Jcr4S00701.50,
Jcr4S00702.20, Jcr4S00702.40, Jcr4S00703.40, Jcr4S00703.70, Jcr4S00704.40, Jcr4S00705.20, Jcr4S00706.10, Jcr4S00706.110, Jcr4S00706.30, Jcr4S00706.40, Jcr4S00706.50, Jcr4S00706.90, Jcr4S00707.30, Jcr4S00708.10, Jcr4S00708.50, Jcr4S00709.30, Jcr4S00711.20, Jcr4S00711.50, Jcr4S00711.60, Jcr4S00711.80, Jcr4S00712.10, Jcr4S00712.100, Jcr4S00712.110, Jcr4S00712.120, Jcr4S00712.150,
Jcr4S00712.30, Jcr4S00712.70, Jcr4S00713.20, Jcr4S00713.70, Jcr4S00715.40, Jcr4S00715.60, Jcr4S00716.20, Jcr4S00716.50, Jcr4S00716.60, Jcr4S00717.50, Jcr4S00718.30, Jcr4S00719.10, Jcr4S00719.120, Jcr4S00719.140, Jcr4S00720.10, Jcr4S00720.20, Jcr4S00720.40, Jcr4S00721.110, Jcr4S00721.20, Jcr4S00721.30, Jcr4S00721.40, Jcr4S00721.70, Jcr4S00721.90, Jcr4S00724.110, Jcr4S00724.20,
Jcr4S00724.60, Jcr4S00724.70, Jcr4S00725.20, Jcr4S00727.20, Jcr4S00730.80, Jcr4S00731.40, Jcr4S00732.40, Jcr4S00732.50, Jcr4S00732.70, Jcr4S00732.80, Jcr4S00733.20, Jcr4S00733.30, Jcr4S00733.40, Jcr4S00733.90, Jcr4S00735.30, Jcr4S00735.40, Jcr4S00736.120, Jcr4S00736.140, Jcr4S00736.160, Jcr4S00736.20, Jcr4S00736.90, Jcr4S00737.100, Jcr4S00737.60, Jcr4S00737.80, Jcr4S00739.20,
Jcr4S00739.50, Jcr4S00740.10, Jcr4S00742.60, Jcr4S00742.70, Jcr4S00742.90, Jcr4S00743.20, Jcr4S00743.60, Jcr4S00745.150, Jcr4S00745.80, Jcr4S00749.40, Jcr4S00750.10, Jcr4S00750.100, Jcr4S00750.30, Jcr4S00750.60, Jcr4S00752.100, Jcr4S00752.160, Jcr4S00752.90, Jcr4S00753.30, Jcr4S00757.40, Jcr4S00758.10, Jcr4S00758.20, Jcr4S00758.60, Jcr4S00761.10, Jcr4S00761.30, Jcr4S00762.10,
Jcr4S00766.30, Jcr4S00767.10, Jcr4S00768.30, Jcr4S00769.90, Jcr4S00770.10, Jcr4S00770.120, Jcr4S00770.130, Jcr4S00770.60, Jcr4S00770.70, Jcr4S00770.80, Jcr4S00772.20, Jcr4S00772.30, Jcr4S00773.30, Jcr4S00773.60, Jcr4S00773.70, Jcr4S00773.90, Jcr4S00774.10, Jcr4S00775.40, Jcr4S00776.110, Jcr4S00776.20, Jcr4S00776.30, Jcr4S00776.40, Jcr4S00776.50, Jcr4S00776.80, Jcr4S00777.10,
Jcr4S00778.30, Jcr4S00778.70, Jcr4S00779.50, Jcr4S00779.70, Jcr4S00780.30, Jcr4S00780.40, Jcr4S00781.10, Jcr4S00782.100, Jcr4S00782.30, Jcr4S00783.10, Jcr4S00783.70, Jcr4S00784.10, Jcr4S00784.100, Jcr4S00784.30, Jcr4S00784.70, Jcr4S00785.10, Jcr4S00785.20, Jcr4S00785.70, Jcr4S00786.10, Jcr4S00786.70, Jcr4S00787.40, Jcr4S00787.50, Jcr4S00788.10, Jcr4S00788.100, Jcr4S00788.20,
Jcr4S00788.30, Jcr4S00788.50, Jcr4S00790.30, Jcr4S00790.50, Jcr4S00791.10, Jcr4S00793.60, Jcr4S00793.80, Jcr4S00793.90, Jcr4S00795.80, Jcr4S00796.30, Jcr4S00796.60, Jcr4S00798.30, Jcr4S00798.50, Jcr4S00798.80, Jcr4S00799.10, Jcr4S00799.30, Jcr4S00799.40, Jcr4S00801.20, Jcr4S00801.30, Jcr4S00804.20, Jcr4S00804.80, Jcr4S00805.10, Jcr4S00805.110, Jcr4S00805.130, Jcr4S00805.50,
Jcr4S00805.70, Jcr4S00806.20, Jcr4S00809.20, Jcr4S00809.60, Jcr4S00811.30, Jcr4S00811.40, Jcr4S00811.80, Jcr4S00814.10, Jcr4S00816.110, Jcr4S00816.70, Jcr4S00816.90, Jcr4S00817.30, Jcr4S00817.60, Jcr4S00818.130, Jcr4S00818.140, Jcr4S00818.150, Jcr4S00818.180, Jcr4S00821.40, Jcr4S00822.30, Jcr4S00822.50, Jcr4S00823.10, Jcr4S00824.30, Jcr4S00828.10, Jcr4S00828.20, Jcr4S00828.30,
Jcr4S00828.50, Jcr4S00828.70, Jcr4S00828.90, Jcr4S00829.20, Jcr4S00832.40, Jcr4S00834.20, Jcr4S00835.30, Jcr4S00836.30, Jcr4S00836.50, Jcr4S00836.70, Jcr4S00836.90, Jcr4S00838.50, Jcr4S00839.10, Jcr4S00841.20, Jcr4S00841.40, Jcr4S00841.80, Jcr4S00842.30, Jcr4S00842.60, Jcr4S00842.70, Jcr4S00843.80, Jcr4S00843.90, Jcr4S00844.30, Jcr4S00844.50, Jcr4S00845.130, Jcr4S00845.30,
Jcr4S00845.40, Jcr4S00845.50, Jcr4S00845.60, Jcr4S00846.60, Jcr4S00846.80, Jcr4S00848.20, Jcr4S00848.30, Jcr4S00848.40, Jcr4S00848.50, Jcr4S00848.80, Jcr4S00848.90, Jcr4S00850.30, Jcr4S00851.100, Jcr4S00851.20, Jcr4S00851.70, Jcr4S00851.80, Jcr4S00851.90, Jcr4S00852.20, Jcr4S00852.80, Jcr4S00852.90, Jcr4S00853.50, Jcr4S00853.60, Jcr4S00855.100, Jcr4S00856.40, Jcr4S00856.90,
Jcr4S00859.30, Jcr4S00862.100, Jcr4S00862.40, Jcr4S00863.10, Jcr4S00865.10, Jcr4S00865.20, Jcr4S00866.10, Jcr4S00866.20, Jcr4S00866.50, Jcr4S00867.50, Jcr4S00867.80, Jcr4S00867.90, Jcr4S00868.120, Jcr4S00868.50, Jcr4S00868.70, Jcr4S00868.80, Jcr4S00869.40, Jcr4S00869.50, Jcr4S00871.10, Jcr4S00871.60, Jcr4S00871.70, Jcr4S00874.20, Jcr4S00874.30, Jcr4S00877.10, Jcr4S00878.10,
Jcr4S00879.30, Jcr4S00880.40, Jcr4S00880.60, Jcr4S00882.30, Jcr4S00882.40, Jcr4S00888.40, Jcr4S00888.50, Jcr4S00889.30, Jcr4S00890.40, Jcr4S00891.20, Jcr4S00893.10, Jcr4S00893.40, Jcr4S00893.50, Jcr4S00894.20, Jcr4S00895.30, Jcr4S00898.20, Jcr4S00898.30, Jcr4S00898.40, Jcr4S00898.60, Jcr4S00901.40, Jcr4S00902.30, Jcr4S00902.40, Jcr4S00902.70, Jcr4S00904.10, Jcr4S00904.100,
Jcr4S00904.40, Jcr4S00904.50, Jcr4S00904.60, Jcr4S00904.90, Jcr4S00905.20, Jcr4S00905.60, Jcr4S00907.70, Jcr4S00909.100, Jcr4S00909.30, Jcr4S00909.50, Jcr4S00909.80, Jcr4S00910.30, Jcr4S00910.60, Jcr4S00911.10, Jcr4S00911.30, Jcr4S00911.50, Jcr4S00911.70, Jcr4S00913.20, Jcr4S00914.10, Jcr4S00914.30, Jcr4S00916.20, Jcr4S00916.80, Jcr4S00916.90, Jcr4S00917.50, Jcr4S00918.10,
Jcr4S00918.20, Jcr4S00918.30, Jcr4S00919.40, Jcr4S00920.40, Jcr4S00920.60, Jcr4S00921.10, Jcr4S00921.40, Jcr4S00922.110, Jcr4S00922.70, Jcr4S00923.10, Jcr4S00924.100, Jcr4S00924.30, Jcr4S00924.70, Jcr4S00925.20, Jcr4S00926.40, Jcr4S00928.20, Jcr4S00928.30, Jcr4S00928.50, Jcr4S00929.40, Jcr4S00933.10, Jcr4S00933.70, Jcr4S00934.20, Jcr4S00934.40, Jcr4S00934.50, Jcr4S00935.20,
Jcr4S00937.100, Jcr4S00937.110, Jcr4S00937.30, Jcr4S00938.10, Jcr4S00938.20, Jcr4S00938.70, Jcr4S00940.40, Jcr4S00940.60, Jcr4S00941.10, Jcr4S00942.10, Jcr4S00943.10, Jcr4S00943.40, Jcr4S00944.10, Jcr4S00945.20, Jcr4S00945.50, Jcr4S00945.70, Jcr4S00947.10, Jcr4S00947.100, Jcr4S00947.50, Jcr4S00947.60, Jcr4S00947.80, Jcr4S00948.90, Jcr4S00949.10, Jcr4S00951.10, Jcr4S00951.50,
Jcr4S00951.60, Jcr4S00951.70, Jcr4S00951.80, Jcr4S00953.30, Jcr4S00953.60, Jcr4S00955.10, Jcr4S00955.30, Jcr4S00958.50, Jcr4S00961.30, Jcr4S00961.40, Jcr4S00961.50, Jcr4S00962.20, Jcr4S00962.50, Jcr4S00962.60, Jcr4S00962.70, Jcr4S00963.20, Jcr4S00963.40, Jcr4S00963.50, Jcr4S00963.60, Jcr4S00964.20, Jcr4S00964.30, Jcr4S00964.40, Jcr4S00964.80, Jcr4S00965.30, Jcr4S00966.30,
Jcr4S00966.40, Jcr4S00967.30, Jcr4S00967.50, Jcr4S00968.40, Jcr4S00969.50, Jcr4S00969.60, Jcr4S00970.10, Jcr4S00971.10, Jcr4S00971.100, Jcr4S00971.110, Jcr4S00971.30, Jcr4S00971.40, Jcr4S00971.60, Jcr4S00971.80, Jcr4S00973.50, Jcr4S00975.20, Jcr4S00975.30, Jcr4S00976.50, Jcr4S00977.20, Jcr4S00978.10, Jcr4S00978.30, Jcr4S00979.10, Jcr4S00980.20, Jcr4S00981.10, Jcr4S00982.130,
Jcr4S00982.160, Jcr4S00982.170, Jcr4S00982.60, Jcr4S00982.70, Jcr4S00982.90, Jcr4S00983.30, Jcr4S00984.40, Jcr4S00984.60, Jcr4S00985.10, Jcr4S00985.30, Jcr4S00985.40, Jcr4S00987.40, Jcr4S00988.20, Jcr4S00988.50, Jcr4S00988.70, Jcr4S00988.80, Jcr4S00989.40, Jcr4S00990.70, Jcr4S00991.30, Jcr4S00992.50, Jcr4S00993.10, Jcr4S00993.20, Jcr4S00993.70, Jcr4S00994.10, Jcr4S00994.20,
Jcr4S00995.70, Jcr4S00996.40, Jcr4S00998.20, Jcr4S01000.10, Jcr4S01001.50, Jcr4S01002.40, Jcr4S01002.50, Jcr4S01003.20, Jcr4S01004.20, Jcr4S01005.10, Jcr4S01006.10, Jcr4S01007.10, Jcr4S01008.20, Jcr4S01011.30, Jcr4S01012.40, Jcr4S01014.40, Jcr4S01014.50, Jcr4S01014.60, Jcr4S01015.130, Jcr4S01015.30, Jcr4S01017.40, Jcr4S01019.20, Jcr4S01019.30, Jcr4S01019.40, Jcr4S01020.40,
Jcr4S01021.40, Jcr4S01023.10, Jcr4S01025.10, Jcr4S01026.10, Jcr4S01026.30, Jcr4S01026.60, Jcr4S01026.70, Jcr4S01026.90, Jcr4S01028.30, Jcr4S01028.40, Jcr4S01029.40, Jcr4S01030.10, Jcr4S01030.20, Jcr4S01030.40, Jcr4S01030.70, Jcr4S01030.80, Jcr4S01032.30, Jcr4S01036.10, Jcr4S01037.60, Jcr4S01038.120, Jcr4S01038.20, Jcr4S01038.30, Jcr4S01038.40, Jcr4S01038.60, Jcr4S01039.30,
Jcr4S01040.10, Jcr4S01040.20, Jcr4S01040.30, Jcr4S01040.50, Jcr4S01041.20, Jcr4S01041.40, Jcr4S01043.20, Jcr4S01043.60, Jcr4S01045.110, Jcr4S01045.30, Jcr4S01045.50, Jcr4S01048.20, Jcr4S01050.30, Jcr4S01051.30, Jcr4S01051.50, Jcr4S01052.10, Jcr4S01054.50, Jcr4S01056.20, Jcr4S01056.40, Jcr4S01057.10, Jcr4S01059.50, Jcr4S01059.60, Jcr4S01060.10, Jcr4S01060.30, Jcr4S01060.70,
Jcr4S01062.20, Jcr4S01062.30, Jcr4S01062.40, Jcr4S01062.60, Jcr4S01063.50, Jcr4S01064.30, Jcr4S01065.40, Jcr4S01065.50, Jcr4S01066.50, Jcr4S01067.20, Jcr4S01067.60, Jcr4S01068.30, Jcr4S01070.10, Jcr4S01070.100, Jcr4S01070.40, Jcr4S01070.70, Jcr4S01070.90, Jcr4S01071.50, Jcr4S01071.60, Jcr4S01072.10, Jcr4S01073.30, Jcr4S01073.50, Jcr4S01074.20, Jcr4S01076.40, Jcr4S01078.20,
Jcr4S01082.50, Jcr4S01083.40, Jcr4S01084.20, Jcr4S01086.30, Jcr4S01086.40, Jcr4S01086.70, Jcr4S01087.50, Jcr4S01088.30, Jcr4S01088.50, Jcr4S01092.20, Jcr4S01092.30, Jcr4S01092.40, Jcr4S01092.50, Jcr4S01095.30, Jcr4S01095.40, Jcr4S01096.40, Jcr4S01096.50, Jcr4S01101.20, Jcr4S01101.40, Jcr4S01101.90, Jcr4S01102.100, Jcr4S01102.70, Jcr4S01103.50, Jcr4S01103.60, Jcr4S01104.10,
Jcr4S01104.100, Jcr4S01104.110, Jcr4S01104.40, Jcr4S01104.70, Jcr4S01105.30, Jcr4S01105.50, Jcr4S01106.70, Jcr4S01106.90, Jcr4S01110.40, Jcr4S01111.20, Jcr4S01114.10, Jcr4S01114.70, Jcr4S01114.80, Jcr4S01114.90, Jcr4S01116.50, Jcr4S01117.20, Jcr4S01118.30, Jcr4S01119.40, Jcr4S01121.100, Jcr4S01121.120, Jcr4S01121.50, Jcr4S01121.80, Jcr4S01122.100, Jcr4S01122.70, Jcr4S01122.90,
Jcr4S01124.30, Jcr4S01124.40, Jcr4S01124.50, Jcr4S01124.80, Jcr4S01127.60, Jcr4S01127.70, Jcr4S01127.80, Jcr4S01129.10, Jcr4S01129.40, Jcr4S01129.50, Jcr4S01130.30, Jcr4S01131.10, Jcr4S01133.20, Jcr4S01134.20, Jcr4S01134.40, Jcr4S01134.60, Jcr4S01136.40, Jcr4S01136.50, Jcr4S01136.60, Jcr4S01137.20, Jcr4S01138.10, Jcr4S01138.20, Jcr4S01139.20, Jcr4S01139.30, Jcr4S01144.20,
Jcr4S01144.30, Jcr4S01144.40, Jcr4S01145.10, Jcr4S01146.50, Jcr4S01146.70, Jcr4S01146.80, Jcr4S01148.10, Jcr4S01148.20, Jcr4S01149.30, Jcr4S01150.40, Jcr4S01150.60, Jcr4S01151.20, Jcr4S01151.40, Jcr4S01151.80, Jcr4S01153.30, Jcr4S01154.20, Jcr4S01155.10, Jcr4S01155.30, Jcr4S01155.40, Jcr4S01156.30, Jcr4S01156.40, Jcr4S01156.90, Jcr4S01157.10, Jcr4S01158.70, Jcr4S01158.80,
Jcr4S01159.30, Jcr4S01159.60, Jcr4S01163.100, Jcr4S01163.80, Jcr4S01164.70, Jcr4S01164.80, Jcr4S01165.10, Jcr4S01165.30, Jcr4S01165.40, Jcr4S01166.10, Jcr4S01166.20, Jcr4S01166.60, Jcr4S01166.70, Jcr4S01167.40, Jcr4S01168.20, Jcr4S01168.30, Jcr4S01169.30, Jcr4S01169.40, Jcr4S01169.60, Jcr4S01169.70, Jcr4S01170.40, Jcr4S01173.10, Jcr4S01173.30, Jcr4S01174.50, Jcr4S01174.60,
Jcr4S01175.70, Jcr4S01175.80, Jcr4S01176.50, Jcr4S01177.10, Jcr4S01177.20, Jcr4S01179.30, Jcr4S01179.40, Jcr4S01179.50, Jcr4S01179.70, Jcr4S01180.20, Jcr4S01181.30, Jcr4S01181.50, Jcr4S01184.30, Jcr4S01186.100, Jcr4S01186.130, Jcr4S01186.20, Jcr4S01186.50, Jcr4S01186.60, Jcr4S01186.90, Jcr4S01187.30, Jcr4S01188.80, Jcr4S01189.40, Jcr4S01189.70, Jcr4S01190.10, Jcr4S01190.20,
Jcr4S01191.30, Jcr4S01193.40, Jcr4S01193.70, Jcr4S01195.30, Jcr4S01195.70, Jcr4S01195.80, Jcr4S01196.10, Jcr4S01196.100, Jcr4S01196.30, Jcr4S01196.80, Jcr4S01197.50, Jcr4S01198.20, Jcr4S01198.30, Jcr4S01198.40, Jcr4S01199.40, Jcr4S01200.10, Jcr4S01202.10, Jcr4S01202.110, Jcr4S01202.50, Jcr4S01203.50, Jcr4S01203.80, Jcr4S01203.90, Jcr4S01204.50, Jcr4S01206.30, Jcr4S01207.20,
Jcr4S01208.30, Jcr4S01213.10, Jcr4S01213.20, Jcr4S01214.100, Jcr4S01214.90, Jcr4S01215.140, Jcr4S01215.30, Jcr4S01215.40, Jcr4S01215.70, Jcr4S01215.80, Jcr4S01217.80, Jcr4S01218.40, Jcr4S01221.60, Jcr4S01221.70, Jcr4S01221.80, Jcr4S01222.40, Jcr4S01223.10, Jcr4S01223.40, Jcr4S01223.50, Jcr4S01225.20, Jcr4S01225.40, Jcr4S01227.50, Jcr4S01229.10, Jcr4S01229.20, Jcr4S01230.40,
Jcr4S01231.30, Jcr4S01232.10, Jcr4S01232.20, Jcr4S01232.40, Jcr4S01232.50, Jcr4S01233.10, Jcr4S01233.70, Jcr4S01234.10, Jcr4S01234.110, Jcr4S01234.20, Jcr4S01234.60, Jcr4S01234.80, Jcr4S01236.30, Jcr4S01237.10, Jcr4S01237.100, Jcr4S01237.50, Jcr4S01241.10, Jcr4S01242.40, Jcr4S01242.50, Jcr4S01242.70, Jcr4S01244.10, Jcr4S01244.20, Jcr4S01245.10, Jcr4S01245.40, Jcr4S01246.10,
Jcr4S01247.40, Jcr4S01249.30, Jcr4S01252.10, Jcr4S01252.40, Jcr4S01254.30, Jcr4S01256.40, Jcr4S01256.50, Jcr4S01256.60, Jcr4S01258.30, Jcr4S01262.20, Jcr4S01265.30, Jcr4S01265.50, Jcr4S01269.20, Jcr4S01269.30, Jcr4S01269.40, Jcr4S01270.10, Jcr4S01270.70, Jcr4S01272.20, Jcr4S01272.30, Jcr4S01272.80, Jcr4S01273.10, Jcr4S01273.70, Jcr4S01274.100, Jcr4S01274.80, Jcr4S01275.50,
Jcr4S01276.170, Jcr4S01278.20, Jcr4S01279.20, Jcr4S01279.90, Jcr4S01280.70, Jcr4S01280.80, Jcr4S01281.50, Jcr4S01281.60, Jcr4S01283.10, Jcr4S01284.50, Jcr4S01284.70, Jcr4S01285.100, Jcr4S01285.110, Jcr4S01285.70, Jcr4S01285.80, Jcr4S01286.20, Jcr4S01286.80, Jcr4S01287.10, Jcr4S01288.30, Jcr4S01288.40, Jcr4S01289.20, Jcr4S01290.20, Jcr4S01290.40, Jcr4S01291.10, Jcr4S01291.20,
Jcr4S01291.40, Jcr4S01291.50, Jcr4S01291.60, Jcr4S01293.40, Jcr4S01295.10, Jcr4S01295.40, Jcr4S01299.20, Jcr4S01299.60, Jcr4S01302.80, Jcr4S01303.40, Jcr4S01305.10, Jcr4S01305.20, Jcr4S01306.20, Jcr4S01308.20, Jcr4S01309.70, Jcr4S01310.100, Jcr4S01310.30, Jcr4S01310.50, Jcr4S01310.80, Jcr4S01312.20, Jcr4S01312.30, Jcr4S01312.50, Jcr4S01313.40, Jcr4S01314.50, Jcr4S01314.60,
Jcr4S01314.70, Jcr4S01316.20, Jcr4S01316.30, Jcr4S01316.40, Jcr4S01317.20, Jcr4S01317.40, Jcr4S01317.60, Jcr4S01319.20, Jcr4S01319.40, Jcr4S01320.60, Jcr4S01322.100, Jcr4S01322.20, Jcr4S01322.50, Jcr4S01322.70, Jcr4S01324.10, Jcr4S01325.20, Jcr4S01327.10, Jcr4S01328.10, Jcr4S01330.10, Jcr4S01331.20, Jcr4S01331.40, Jcr4S01331.60, Jcr4S01333.40, Jcr4S01334.20, Jcr4S01334.60,
Jcr4S01335.10, Jcr4S01337.10, Jcr4S01338.80, Jcr4S01340.20, Jcr4S01340.30, Jcr4S01340.70, Jcr4S01341.20, Jcr4S01341.50, Jcr4S01341.60, Jcr4S01342.20, Jcr4S01344.20, Jcr4S01344.80, Jcr4S01344.90, Jcr4S01345.40, Jcr4S01347.10, Jcr4S01347.20, Jcr4S01347.30, Jcr4S01349.10, Jcr4S01351.30, Jcr4S01351.40, Jcr4S01351.80, Jcr4S01352.50, Jcr4S01352.90, Jcr4S01355.20, Jcr4S01356.10,
Jcr4S01356.40, Jcr4S01356.60, Jcr4S01357.20, Jcr4S01359.10, Jcr4S01359.20, Jcr4S01359.50, Jcr4S01361.20, Jcr4S01361.40, Jcr4S01361.60, Jcr4S01362.30, Jcr4S01362.90, Jcr4S01363.20, Jcr4S01363.30, Jcr4S01363.60, Jcr4S01364.10, Jcr4S01364.20, Jcr4S01365.10, Jcr4S01365.20, Jcr4S01365.60, Jcr4S01366.10, Jcr4S01367.10, Jcr4S01367.20, Jcr4S01369.40, Jcr4S01370.40, Jcr4S01370.50,
Jcr4S01374.20, Jcr4S01375.30, Jcr4S01379.10, Jcr4S01379.20, Jcr4S01380.10, Jcr4S01384.20, Jcr4S01384.40, Jcr4S01385.60, Jcr4S01386.20, Jcr4S01386.30, Jcr4S01387.20, Jcr4S01390.10, Jcr4S01391.10, Jcr4S01391.20, Jcr4S01391.30, Jcr4S01391.40, Jcr4S01391.50, Jcr4S01391.80, Jcr4S01394.20, Jcr4S01394.40, Jcr4S01398.20, Jcr4S01398.50, Jcr4S01402.30, Jcr4S01404.20, Jcr4S01404.30,
Jcr4S01404.40, Jcr4S01404.60, Jcr4S01404.70, Jcr4S01406.20, Jcr4S01406.40, Jcr4S01409.10, Jcr4S01413.20, Jcr4S01413.30, Jcr4S01414.30, Jcr4S01415.30, Jcr4S01415.40, Jcr4S01416.120, Jcr4S01416.70, Jcr4S01417.20, Jcr4S01419.10, Jcr4S01420.30, Jcr4S01420.80, Jcr4S01421.10, Jcr4S01421.50, Jcr4S01421.60, Jcr4S01423.20, Jcr4S01426.100, Jcr4S01426.90, Jcr4S01428.20, Jcr4S01429.70,
Jcr4S01430.60, Jcr4S01431.20, Jcr4S01431.40, Jcr4S01431.80, Jcr4S01433.10, Jcr4S01433.30, Jcr4S01436.10, Jcr4S01436.50, Jcr4S01438.10, Jcr4S01444.70, Jcr4S01445.80, Jcr4S01445.90, Jcr4S01448.30, Jcr4S01448.50, Jcr4S01449.10, Jcr4S01449.20, Jcr4S01452.10, Jcr4S01452.20, Jcr4S01453.30, Jcr4S01455.10, Jcr4S01456.20, Jcr4S01456.40, Jcr4S01456.50, Jcr4S01458.20, Jcr4S01459.10,
Jcr4S01459.30, Jcr4S01459.40, Jcr4S01461.20, Jcr4S01461.30, Jcr4S01465.20, Jcr4S01465.30, Jcr4S01466.10, Jcr4S01466.30, Jcr4S01466.70, Jcr4S01466.80, Jcr4S01467.20, Jcr4S01467.40, Jcr4S01467.50, Jcr4S01472.30, Jcr4S01474.80, Jcr4S01475.50, Jcr4S01475.60, Jcr4S01477.30, Jcr4S01477.60, Jcr4S01477.80, Jcr4S01477.90, Jcr4S01478.80, Jcr4S01478.90, Jcr4S01479.50, Jcr4S01480.30,
Jcr4S01481.50, Jcr4S01482.20, Jcr4S01482.30, Jcr4S01483.10, Jcr4S01484.20, Jcr4S01485.10, Jcr4S01486.20, Jcr4S01487.30, Jcr4S01488.40, Jcr4S01490.30, Jcr4S01491.20, Jcr4S01493.30, Jcr4S01496.20, Jcr4S01496.50, Jcr4S01496.60, Jcr4S01499.10, Jcr4S01499.20, Jcr4S01501.30, Jcr4S01501.40, Jcr4S01502.40, Jcr4S01503.10, Jcr4S01503.50, Jcr4S01504.30, Jcr4S01506.30, Jcr4S01506.50,
Jcr4S01506.60, Jcr4S01507.10, Jcr4S01507.20, Jcr4S01508.70, Jcr4S01509.110, Jcr4S01509.120, Jcr4S01509.30, Jcr4S01509.50, Jcr4S01510.10, Jcr4S01510.60, Jcr4S01510.80, Jcr4S01510.90, Jcr4S01512.40, Jcr4S01513.10, Jcr4S01515.60, Jcr4S01515.80, Jcr4S01518.60, Jcr4S01519.40, Jcr4S01519.50, Jcr4S01522.20, Jcr4S01522.40, Jcr4S01523.20, Jcr4S01523.40, Jcr4S01524.10, Jcr4S01524.30,
Jcr4S01525.10, Jcr4S01526.80, Jcr4S01527.30, Jcr4S01529.30, Jcr4S01529.50, Jcr4S01530.20, Jcr4S01530.30, Jcr4S01532.20, Jcr4S01533.10, Jcr4S01533.20, Jcr4S01533.50, Jcr4S01533.60, Jcr4S01534.70, Jcr4S01535.60, Jcr4S01536.50, Jcr4S01538.10, Jcr4S01538.30, Jcr4S01542.10, Jcr4S01542.20, Jcr4S01542.30, Jcr4S01542.80, Jcr4S01545.10, Jcr4S01545.20, Jcr4S01546.50, Jcr4S01546.60,
Jcr4S01547.40, Jcr4S01552.90, Jcr4S01553.40, Jcr4S01553.50, Jcr4S01554.80, Jcr4S01556.80, Jcr4S01558.10, Jcr4S01558.20, Jcr4S01559.30, Jcr4S01562.10, Jcr4S01562.50, Jcr4S01563.10, Jcr4S01564.10, Jcr4S01567.100, Jcr4S01567.110, Jcr4S01567.40, Jcr4S01567.60, Jcr4S01567.90, Jcr4S01568.50, Jcr4S01569.100, Jcr4S01569.160, Jcr4S01569.50, Jcr4S01569.70, Jcr4S01570.10, Jcr4S01573.20,
Jcr4S01573.60, Jcr4S01574.20, Jcr4S01574.30, Jcr4S01575.10, Jcr4S01576.10, Jcr4S01577.10, Jcr4S01580.20, Jcr4S01583.30, Jcr4S01586.30, Jcr4S01587.10, Jcr4S01588.30, Jcr4S01590.120, Jcr4S01590.60, Jcr4S01591.60, Jcr4S01592.20, Jcr4S01594.10, Jcr4S01596.20, Jcr4S01596.30, Jcr4S01597.30, Jcr4S01597.40, Jcr4S01598.10, Jcr4S01598.30, Jcr4S01598.40, Jcr4S01599.20, Jcr4S01602.20,
Jcr4S01602.30, Jcr4S01603.30, Jcr4S01604.10, Jcr4S01605.20, Jcr4S01605.60, Jcr4S01605.70, Jcr4S01606.30, Jcr4S01608.20, Jcr4S01608.40, Jcr4S01609.40, Jcr4S01610.10, Jcr4S01610.20, Jcr4S01612.20, Jcr4S01614.120, Jcr4S01614.40, Jcr4S01614.80, Jcr4S01616.30, Jcr4S01617.40, Jcr4S01620.30, Jcr4S01621.60, Jcr4S01622.20, Jcr4S01622.40, Jcr4S01623.20, Jcr4S01623.40, Jcr4S01624.10,
Jcr4S01625.20, Jcr4S01626.10, Jcr4S01627.20, Jcr4S01627.40, Jcr4S01628.10, Jcr4S01629.10, Jcr4S01629.20, Jcr4S01629.30, Jcr4S01629.40, Jcr4S01631.20, Jcr4S01633.30, Jcr4S01635.30, Jcr4S01636.40, Jcr4S01636.60, Jcr4S01636.70, Jcr4S01637.20, Jcr4S01637.60, Jcr4S01639.10, Jcr4S01639.20, Jcr4S01642.20, Jcr4S01644.60, Jcr4S01645.40, Jcr4S01650.100, Jcr4S01650.50, Jcr4S01651.30,
Jcr4S01652.30, Jcr4S01652.40, Jcr4S01653.20, Jcr4S01655.40, Jcr4S01656.20, Jcr4S01658.20, Jcr4S01659.20, Jcr4S01660.30, Jcr4S01661.50, Jcr4S01662.10, Jcr4S01662.60, Jcr4S01664.70, Jcr4S01666.100, Jcr4S01666.70, Jcr4S01667.20, Jcr4S01667.40, Jcr4S01667.50, Jcr4S01671.40, Jcr4S01673.10, Jcr4S01673.40, Jcr4S01676.30, Jcr4S01676.50, Jcr4S01679.20, Jcr4S01679.30, Jcr4S01679.40,
Jcr4S01679.80, Jcr4S01680.80, Jcr4S01681.30, Jcr4S01682.40, Jcr4S01682.60, Jcr4S01683.20, Jcr4S01683.60, Jcr4S01689.30, Jcr4S01690.40, Jcr4S01690.60, Jcr4S01690.70, Jcr4S01697.30, Jcr4S01697.60, Jcr4S01697.70, Jcr4S01700.20, Jcr4S01701.20, Jcr4S01701.30, Jcr4S01701.60, Jcr4S01701.70, Jcr4S01702.20, Jcr4S01702.60, Jcr4S01704.30, Jcr4S01704.60, Jcr4S01705.30, Jcr4S01710.10,
Jcr4S01710.30, Jcr4S01712.20, Jcr4S01715.20, Jcr4S01716.40, Jcr4S01718.50, Jcr4S01719.30, Jcr4S01720.10, Jcr4S01722.10, Jcr4S01724.30, Jcr4S01725.10, Jcr4S01726.10, Jcr4S01726.20, Jcr4S01728.20, Jcr4S01729.20, Jcr4S01730.30, Jcr4S01730.40, Jcr4S01730.60, Jcr4S01732.10, Jcr4S01732.100, Jcr4S01733.30, Jcr4S01733.60, Jcr4S01735.10, Jcr4S01737.40, Jcr4S01738.20, Jcr4S01740.40,
Jcr4S01741.40, Jcr4S01744.20, Jcr4S01745.30, Jcr4S01745.40, Jcr4S01746.20, Jcr4S01746.50, Jcr4S01747.30, Jcr4S01747.90, Jcr4S01748.20, Jcr4S01748.40, Jcr4S01749.10, Jcr4S01749.50, Jcr4S01750.20, Jcr4S01751.40, Jcr4S01752.10, Jcr4S01752.50, Jcr4S01756.30, Jcr4S01756.60, Jcr4S01756.70, Jcr4S01757.10, Jcr4S01758.10, Jcr4S01759.10, Jcr4S01759.30, Jcr4S01760.10, Jcr4S01760.30,
Jcr4S01761.30, Jcr4S01764.20, Jcr4S01764.50, Jcr4S01766.10, Jcr4S01766.110, Jcr4S01766.50, Jcr4S01767.10, Jcr4S01768.20, Jcr4S01769.20, Jcr4S01770.10, Jcr4S01770.20, Jcr4S01770.70, Jcr4S01772.140, Jcr4S01772.30, Jcr4S01773.30, Jcr4S01774.30, Jcr4S01774.50, Jcr4S01774.60, Jcr4S01774.70, Jcr4S01777.20, Jcr4S01777.70, Jcr4S01778.50, Jcr4S01780.20, Jcr4S01780.30, Jcr4S01784.40,
Jcr4S01784.50, Jcr4S01784.60, Jcr4S01786.70, Jcr4S01788.30, Jcr4S01788.50, Jcr4S01790.50, Jcr4S01790.60, Jcr4S01791.20, Jcr4S01793.10, Jcr4S01796.30, Jcr4S01797.20, Jcr4S01797.60, Jcr4S01797.80, Jcr4S01798.10, Jcr4S01799.20, Jcr4S01800.20, Jcr4S01801.40, Jcr4S01803.70, Jcr4S01806.10, Jcr4S01806.20, Jcr4S01807.10, Jcr4S01808.50, Jcr4S01808.70, Jcr4S01809.10, Jcr4S01809.20,
Jcr4S01810.30, Jcr4S01812.10, Jcr4S01815.10, Jcr4S01815.20, Jcr4S01815.50, Jcr4S01816.30, Jcr4S01817.30, Jcr4S01819.10, Jcr4S01820.10, Jcr4S01820.50, Jcr4S01821.40, Jcr4S01823.30, Jcr4S01823.50, Jcr4S01824.30, Jcr4S01827.10, Jcr4S01829.20, Jcr4S01829.60, Jcr4S01832.10, Jcr4S01833.40, Jcr4S01834.20, Jcr4S01834.40, Jcr4S01835.10, Jcr4S01836.30, Jcr4S01838.10, Jcr4S01839.70,
Jcr4S01839.80, Jcr4S01839.90, Jcr4S01840.10, Jcr4S01841.40, Jcr4S01843.20, Jcr4S01845.10, Jcr4S01845.30, Jcr4S01845.50, Jcr4S01846.20, Jcr4S01848.20, Jcr4S01849.10, Jcr4S01850.30, Jcr4S01850.40, Jcr4S01850.60, Jcr4S01850.80, Jcr4S01855.10, Jcr4S01859.10, Jcr4S01861.10, Jcr4S01862.100, Jcr4S01862.40, Jcr4S01862.70, Jcr4S01863.20, Jcr4S01864.40, Jcr4S01866.50, Jcr4S01866.80,
Jcr4S01867.70, Jcr4S01867.80, Jcr4S01870.10, Jcr4S01870.60, Jcr4S01870.90, Jcr4S01872.10, Jcr4S01875.20, Jcr4S01876.40, Jcr4S01879.50, Jcr4S01880.10, Jcr4S01881.10, Jcr4S01884.120, Jcr4S01884.30, Jcr4S01884.40, Jcr4S01884.60, Jcr4S01884.70, Jcr4S01886.80, Jcr4S01887.30, Jcr4S01890.20, Jcr4S01890.30, Jcr4S01891.30, Jcr4S01892.50, Jcr4S01894.20, Jcr4S01894.40, Jcr4S01896.10,
Jcr4S01901.20, Jcr4S01901.40, Jcr4S01901.50, Jcr4S01902.10, Jcr4S01903.50, Jcr4S01903.80, Jcr4S01905.60, Jcr4S01906.60, Jcr4S01907.40, Jcr4S01907.50, Jcr4S01908.20, Jcr4S01908.30, Jcr4S01909.20, Jcr4S01910.40, Jcr4S01912.20, Jcr4S01914.20, Jcr4S01914.60, Jcr4S01915.60, Jcr4S01919.20, Jcr4S01921.50, Jcr4S01924.60, Jcr4S01926.10, Jcr4S01927.70, Jcr4S01930.10, Jcr4S01930.40,
Jcr4S01930.50, Jcr4S01930.90, Jcr4S01932.50, Jcr4S01933.10, Jcr4S01934.10, Jcr4S01936.10, Jcr4S01937.10, Jcr4S01941.10, Jcr4S01941.30, Jcr4S01943.20, Jcr4S01943.40, Jcr4S01944.10, Jcr4S01944.30, Jcr4S01944.60, Jcr4S01944.70, Jcr4S01944.90, Jcr4S01945.30, Jcr4S01947.30, Jcr4S01947.40, Jcr4S01948.40, Jcr4S01949.10, Jcr4S01949.20, Jcr4S01949.30, Jcr4S01953.40, Jcr4S01954.20,
Jcr4S01954.30, Jcr4S01954.80, Jcr4S01955.20, Jcr4S01955.60, Jcr4S01955.80, Jcr4S01956.10, Jcr4S01956.30, Jcr4S01957.20, Jcr4S01957.70, Jcr4S01959.80, Jcr4S01960.30, Jcr4S01961.20, Jcr4S01962.10, Jcr4S01962.20, Jcr4S01962.30, Jcr4S01962.60, Jcr4S01963.10, Jcr4S01963.30, Jcr4S01964.20, Jcr4S01969.10, Jcr4S01974.10, Jcr4S01974.100, Jcr4S01974.40, Jcr4S01976.10, Jcr4S01977.20,
Jcr4S01977.40, Jcr4S01978.10, Jcr4S01978.30, Jcr4S01979.10, Jcr4S01980.20, Jcr4S01981.10, Jcr4S01982.40, Jcr4S01982.50, Jcr4S01985.10, Jcr4S01985.60, Jcr4S01986.20, Jcr4S01988.20, Jcr4S01988.70, Jcr4S01989.10, Jcr4S01991.40, Jcr4S01991.50, Jcr4S01991.70, Jcr4S01993.30, Jcr4S01993.40, Jcr4S01994.110, Jcr4S01994.90, Jcr4S01995.20, Jcr4S01996.10, Jcr4S01996.70, Jcr4S01997.60,
Jcr4S01997.70, Jcr4S01997.90, Jcr4S02000.30, Jcr4S02007.60, Jcr4S02008.20, Jcr4S02008.30, Jcr4S02008.40, Jcr4S02009.20, Jcr4S02009.30, Jcr4S02009.40, Jcr4S02009.50, Jcr4S02009.80, Jcr4S02010.40, Jcr4S02011.20, Jcr4S02012.10, Jcr4S02014.10, Jcr4S02015.10, Jcr4S02016.20, Jcr4S02016.30, Jcr4S02019.10, Jcr4S02022.10, Jcr4S02022.20, Jcr4S02025.40, Jcr4S02026.50, Jcr4S02027.30,
Jcr4S02028.10, Jcr4S02028.20, Jcr4S02029.10, Jcr4S02030.10, Jcr4S02030.40, Jcr4S02031.20, Jcr4S02032.60, Jcr4S02034.110, Jcr4S02034.20, Jcr4S02034.70, Jcr4S02034.80, Jcr4S02036.20, Jcr4S02037.40, Jcr4S02039.50, Jcr4S02039.90, Jcr4S02043.10, Jcr4S02043.20, Jcr4S02044.30, Jcr4S02047.10, Jcr4S02047.20, Jcr4S02049.20, Jcr4S02051.10, Jcr4S02051.30, Jcr4S02052.20, Jcr4S02053.30,
Jcr4S02054.10, Jcr4S02057.30, Jcr4S02057.40, Jcr4S02057.60, Jcr4S02060.20, Jcr4S02060.30, Jcr4S02065.50, Jcr4S02065.60, Jcr4S02065.70, Jcr4S02066.10, Jcr4S02068.40, Jcr4S02069.30, Jcr4S02071.50, Jcr4S02077.40, Jcr4S02078.20, Jcr4S02078.50, Jcr4S02079.20, Jcr4S02080.10, Jcr4S02081.30, Jcr4S02082.20, Jcr4S02083.30, Jcr4S02084.10, Jcr4S02084.20, Jcr4S02084.30, Jcr4S02084.50,
Jcr4S02086.20, Jcr4S02087.30, Jcr4S02087.40, Jcr4S02089.20, Jcr4S02092.50, Jcr4S02093.20, Jcr4S02094.10, Jcr4S02094.40, Jcr4S02096.30, Jcr4S02098.40, Jcr4S02102.30, Jcr4S02102.50, Jcr4S02103.60, Jcr4S02103.80, Jcr4S02105.40, Jcr4S02106.20, Jcr4S02109.20, Jcr4S02109.30, Jcr4S02112.20, Jcr4S02112.70, Jcr4S02113.20, Jcr4S02114.40, Jcr4S02114.50, Jcr4S02115.40, Jcr4S02115.50,
Jcr4S02115.60, Jcr4S02117.20, Jcr4S02117.40, Jcr4S02118.10, Jcr4S02120.40, Jcr4S02123.20, Jcr4S02125.60, Jcr4S02127.70, Jcr4S02129.20, Jcr4S02131.20, Jcr4S02131.30, Jcr4S02132.20, Jcr4S02133.10, Jcr4S02134.20, Jcr4S02136.20, Jcr4S02138.30, Jcr4S02140.10, Jcr4S02140.60, Jcr4S02140.80, Jcr4S02141.30, Jcr4S02143.40, Jcr4S02145.10, Jcr4S02145.20, Jcr4S02145.70, Jcr4S02146.10,
Jcr4S02147.20, Jcr4S02147.40, Jcr4S02147.50, Jcr4S02148.50, Jcr4S02150.30, Jcr4S02150.40, Jcr4S02151.40, Jcr4S02156.20, Jcr4S02157.10, Jcr4S02158.10, Jcr4S02159.10, Jcr4S02159.30, Jcr4S02160.40, Jcr4S02161.10, Jcr4S02161.20, Jcr4S02161.50, Jcr4S02162.20, Jcr4S02162.30, Jcr4S02165.10, Jcr4S02165.40, Jcr4S02165.70, Jcr4S02166.20, Jcr4S02167.40, Jcr4S02168.10, Jcr4S02172.20,
Jcr4S02177.10, Jcr4S02177.20, Jcr4S02178.40, Jcr4S02179.10, Jcr4S02181.30, Jcr4S02183.30, Jcr4S02183.60, Jcr4S02184.10, Jcr4S02185.30, Jcr4S02185.50, Jcr4S02185.60, Jcr4S02186.40, Jcr4S02187.10, Jcr4S02189.20, Jcr4S02190.70, Jcr4S02195.10, Jcr4S02196.20, Jcr4S02196.90, Jcr4S02197.10, Jcr4S02197.20, Jcr4S02201.10, Jcr4S02201.30, Jcr4S02201.50, Jcr4S02203.10, Jcr4S02205.10
